Pathway: Degradation of flavonoids - Rhodovulum sulfidophilum
KEGG pathway rsu00946
Organism: Rhodovulum sulfidophilum (Prokaryotes > Bacteria > Alphaproteobacteria > Rhodovulum)
Genes are placed on KEGG's reference pathway by orthology. The organism may not use every step.
Class: Metabolism > Biosynthesis of other secondary metabolites

Reactions
  Daidzin => Daidzein. Daidzin + H2O <=> Daidzein + beta-D-Glucose (R13051, EC 3.2.1.21). Catalysed by beta-glucosidase: NHU_02602; beta-glucosidase: bglA (NHU_01891).
  Genistin => Genistein. Genistin + H2O <=> Genistein + beta-D-Glucose (R13052, EC 3.2.1.21). Catalysed by beta-glucosidase: NHU_02602; beta-glucosidase: bglA.
  Isoquercitrin => Quercetin. Isoquercitrin + H2O <=> Quercetin + beta-D-Glucose (R13065, EC 3.2.1.21). Catalysed by beta-glucosidase: NHU_02602; beta-glucosidase: bglA.
  Naringenin 7-O-beta-D-glucoside => Naringenin. Naringenin 7-O-beta-D-glucoside + H2O <=> Naringenin + beta-D-Glucose (R13081, EC 3.2.1.21). Catalysed by beta-glucosidase: NHU_02602; beta-glucosidase: bglA.
